Polypeptide chain elongation in Dactylococcopsis salina PCC 8305

Class: Protein biosynthesis. Proteins placed by automatic annotation (unreviewed entries).

Other members. Genes: efp (Dacsa_1736, K9YVN6)
